# Protein biosynthesis > ribosome biogenesis > large ribosomal subunit (LSU) > LSU processome > 60S ribosomal subunit cytoplasmic maturation > maturation factor (OLI2)

Organism: Secale cereale
Source: MapMan bin assignment (PLAZA 5.0)

Genes assigned to this bin (2):
- GWHGASIY006717
- GWHGASIY033018

Identifier: 17.1.2.2.3.6
Parent bin: Protein biosynthesis > ribosome biogenesis > large ribosomal subunit (LSU) > LSU processome > 60S ribosomal subunit cytoplasmic maturation
